# Biosynthesis of vancomycin group antibiotics - Flavivirga abyssicola
KEGG pathway fay01055
Organism: Flavivirga abyssicola (Prokaryotes > Bacteria > Bacteroidota > Flavivirga)
Genes are placed on KEGG's reference pathway by orthology. The organism may not use every step.
Class: Metabolism > Metabolism of terpenoids and polyketides

Reactions:
  dTDP-glucose => dTDP-4-oxo-6-deoxy-D-glucose. dTDP-glucose <=> dTDP-4-oxo-6-deoxy-D-glucose + H2O (R06513, EC 4.2.1.46). Catalysed by dTDP-glucose 4,6-dehydratase: Q4Q34_07050, rfbB (Q4Q34_07140), rfbB (Q4Q34_17295).
  dTDP-4-oxo-6-deoxy-D-glucose => dTDP-3,4-dioxo-2,6-dideoxy-D-glucose. dTDP-4-oxo-6-deoxy-D-glucose <=> dTDP-3,4-dioxo-2,6-dideoxy-D-glucose + H2O (R05518, EC 4.2.1.159). Catalysed by dTDP-4-dehydro-6-deoxy-alpha-D-glucopyranose 2,3-dehydratase: Q4Q34_07125.
